Phytohormones > brassinosteroid > perception and signal transduction > receptor complex > receptor kinase regulator protein (MSBP)
Cyanidioschyzon merolae, MapMan bin assignment (Mercator4 X4, Ensembl Plants 39)

Identifier: 11.3.2.1.4
Parent bin: Phytohormones > brassinosteroid > perception and signal transduction > receptor complex

Genes assigned to this bin (2):
- CYME_CMN188C (similar to steroid binding protein)
- CYME_CMS246C (hypothetical protein)
